A KEGG organism pathway
Organism: Anopheles maculipalpis (Eukaryotes > Animals > Insects > Diptera)
Derived from the reference map by orthology, which does not show that the pathway is active here.
Only part of this genome's gene assignments is listed here.

[Reaction sequence 1]
1) [Protein]-L-serine => (Xyl)1 (Ser)1. UDP-D-xylose + [Protein]-L-serine <=> UDP + G00154 (R05925, EC 2.4.2.26). Catalysed by protein xylosyltransferase: 126560881, 126561560.
2) (Xyl)1 (Ser)1 => (Gal)1 (Xyl)1 (Ser)1. UDP-D-galactose + G00154 <=> UDP + G00155 (R05926, EC 2.4.1.133). Catalysed by xylosylprotein 4-beta-galactosyltransferase: beta4GalT7 (126565064).
3) (Gal)1 (Xyl)1 (Ser)1 => (Gal)2 (Xyl)1 (Ser)1. UDP-D-galactose + G00155 <=> UDP + G00156 (R05927, EC 2.4.1.134). Catalysed by galactosylxylosylprotein 3-beta-galactosyltransferase: beta3GalTII (126564811).
4) (Gal)2 (Xyl)1 (Ser)1 => (Gal)2 (GlcA)1 (Xyl)1 (Ser)1. UDP-D-glucuronate + G00156 <=> UDP + G00157 (R05928, EC 2.4.1.135). Catalysed by galactosylgalactosylxylosylprotein 3-beta-glucuronosyltransferase 3: GlcAT-I (126558541).

[Reaction sequence 2]
1) (Gal)2 (GlcA)1 (Xyl)1 (Ser)1 => (Gal)2 (GlcA)1 (GlcNAc)1 (Xyl)1 (Ser)1. UDP-N-acetyl-D-glucosamine + G00157 <=> UDP + G00162 (R05930, EC 2.4.1.223). Catalysed by alpha-1,4-N-acetylglucosaminyltransferase EXTL3: botv (126556955).
2) (Gal)2 (GlcA)1 (GlcNAc)1 (Xyl)1 (Ser)1 => (Gal)2 (GlcA)2 (GlcNAc)1 (Xyl)1 (Ser)1. UDP-D-glucuronate + G00162 <=> UDP + G00163 (R05935, EC 2.4.1.225). Catalysed by glucuronyl/N-acetylglucosaminyl transferase EXT1: ttv (126557170); glucuronyl/N-acetylglucosaminyl transferase EXT2: sotv (126568738).
3) (Gal)2 (GlcA)2 (GlcNAc)1 (Xyl)1 (Ser)1 => (Gal)2 (GlcA)2 (GlcNAc)2 (Xyl)1 (Ser)1. UDP-N-acetyl-D-glucosamine + G00163 <=> UDP + G00164 (R05936, EC 2.4.1.224). Catalysed by alpha-1,4-N-acetylglucosaminyltransferase EXTL3: botv.

[Further reactions]
- G00164 + UDP-D-glucuronate <=> G00165 + UDP (R10138, EC 2.4.1.225). Catalysed by glucuronyl/N-acetylglucosaminyl transferase EXT1: ttv; glucuronyl/N-acetylglucosaminyl transferase EXT2: sotv.
- G00165 + UDP-N-acetyl-D-glucosamine <=> G13062 + UDP (R10139, EC 2.4.1.224). Catalysed by glucuronyl/N-acetylglucosaminyl transferase EXT1: ttv; glucuronyl/N-acetylglucosaminyl transferase EXT2: sotv.

[Other genes on the map]
- Hsepi (126561904): D-glucuronyl C5-epimerase B [K01793; EC 5.1.3.17]
- Hs2st (126564916): heparan sulfate 2-O-sulfotransferase HS2ST1 [K02513; EC 2.8.2.-]
- Hs6st (126557979): heparan sulfate 6-O-sulfotransferase HS6ST1 [K02514; EC 2.8.2.-]
- sfl (126561503): bifunctional heparan sulfate N-deacetylase/N-sulfotransferase isoform X1 [K02577; EC 3.5.1.-, 2.8.2.8]
- Hs3st-B (126558605): heparan sulfate glucosamine 3-O-sulfotransferase 6 [K07809; EC 2.8.2.30]
- Hs3st-A (126562430): heparan sulfate glucosamine 3-O-sulfotransferase 5 [K08104; EC 2.8.2.23]

This pathway is Glycosaminoglycan biosynthesis - heparan sulfate / heparin - Anopheles maculipalpis.
KEGG pathway amap00534
Class: Metabolism > Glycan biosynthesis and metabolism

[Modules complete in this genome]
- Glycosaminoglycan biosynthesis, linkage tetrasaccharide (M00057)
- Glycosaminoglycan biosynthesis, heparan sulfate backbone (M00059)
